A KEGG organism pathway
Organism: Pseudonocardia petroleophila (Prokaryotes > Bacteria > Actinomycetota > Pseudonocardia)
Derived from the reference map by orthology, which does not show that the pathway is active here.

Reactions
  2-Bromomaleylacetate => 2-Maleylacetate. 2-Bromomaleylacetate + NADH + H+ <=> 2-Maleylacetate + NAD+ + Bromide (R07781, EC 1.3.1.32). Catalysed by maleylacetate reductase: H6H00_04975.
  Bromoxynil => 3,5-Dibromo-4-hydroxybenzamide. Bromoxynil + H2O <=> 3,5-Dibromo-4-hydroxybenzamide (R07780, EC 4.2.1.84). Catalysed by nitrile hydratase subunit alpha: nthA (H6H00_02620), H6H00_04905, nthA (H6H00_22255); nitrile hydratase subunit beta: nthB (H6H00_02615).
  5-Fluoromuconolactone => 2-Maleylacetate. 5-Fluoromuconolactone + H2O <=> 2-Maleylacetate + Hydrofluoric acid (R08120, EC 3.1.1.45). Catalysed by carboxymethylenebutenolidase: H6H00_31315, H6H00_07305, H6H00_21540.
  4-Fluoromuconolactone => 2-Maleylacetate. 4-Fluoromuconolactone + H2O <=> 2-Maleylacetate + Hydrofluoric acid (R08121, EC 3.1.1.45). Catalysed by carboxymethylenebutenolidase: H6H00_31315, H6H00_07305, H6H00_21540.

This pathway is Fluorobenzoate degradation - Pseudonocardia petroleophila.
KEGG pathway ppel00364
Class: Metabolism > Xenobiotics biodegradation and metabolism
